Organism: Amaricoccus solimangrovi. Proteins placed by automatic annotation (unreviewed entries).

Member: glucuronate isomerase (EC 5.3.1.12). Genes: uxaC (FJM51_09815, A0A501WNN4)
  D-glucuronate = D-fructuronate [RHEA:13049]
  aldehydo-D-galacturonate = keto-D-tagaturonate [RHEA:27702]
Member: mannonate dehydratase (EC 4.2.1.8). Genes: uxuA (FJM51_10530, A0A501WRR8)
  D-mannonate = 2-dehydro-3-deoxy-D-gluconate + H2O [RHEA:20097]

Pathway: pentose and glucuronate interconversion (carbohydrate metabolism) in Amaricoccus solimangrovi.
